MapMan bin: Protein homeostasis > protein quality control > ER Quality Control (ERQC) machinery > BiP chaperone system > ERdj3B-BiP-SDF2 chaperone complex > component SDF2
Species: Solanum lycopersicum
Database: MapMan bin assignment (PLAZA 5.0)
Identifier: 19.1.1.2.1.3
Parent bin: Protein homeostasis > protein quality control > ER Quality Control (ERQC) machinery > BiP chaperone system > ERdj3B-BiP-SDF2 chaperone complex

Genes assigned to this bin (1):
- LOC101245041 (stromal cell-derived factor 2-like protein)
